S-adenosylmethioninamine biosynthesis in Pseudoxanthomonas indica

Class: Amine and polyamine biosynthesis. Proteins placed by automatic annotation (unreviewed entries).

Sub-pathway: S-adenosylmethioninamine from S-adenosyl-L-methionine
Step 1 of 1: adenosylmethionine decarboxylase (EC 4.1.1.50). Genes: speD (SAMN06296058_2360, A0A1T5LEE3)
  S-adenosyl-L-methionine + H(+) = S-adenosyl 3-(methylsulfanyl)propylamine + CO2 [RHEA:15981]
